One subsystem of EMBL GEMs Fabibacter pacificus CGMCC 1 12402, a genome-scale metabolic model of Fabibacter pacificus CGMCC 1 12402: 7 reactions and 7 genes.
The model file names no subsystems; reactions are grouped by the subsystem or pathway that their identifiers have in BiGG, VMH, KEGG or MetaCyc, so a group may be only a fragment of its pathway.

1. Acetyl CoA C acyltransferase  decanoyl CoA, EC 2.3.1.16
   Acetyl-CoA + Decanoyl CoA <=> 3-Oxododecanoyl-CoA + CoA  (cytosol)
   Genes: BMW98_RS03710

2. Acetyl CoA C acyltransferase  dodecanoyl CoA
   Acetyl-CoA + Dodecanoyl CoA n C120CoA <=> 3-Oxotetradecanoyl-CoA + CoA  (cytosol)
   Genes: BMW98_RS03710

3. Acyl CoA dehydrogenase  2 methylbutnoyl CoA, EC 1.3.99.2
   O2 + 2 2-Methylbutanoyl-CoA => 2 H2O + 2 Trans-2-Methylbut-2-enoyl-CoA  (cytosol)
   Genes: BMW98_RS03720 or BMW98_RS04455

4. Acyl CoA dehydrogenase  decanoyl CoA, EC 1.1.1, 1.3.99.3
   NAD+ + Decanoyl CoA <=> Trans-Dec-2-enoyl-CoA + H+ + NADH  (cytosol)
   Genes: BMW98_RS04455 or BMW98_RS05880

5. Acyl CoA dehydrogenase  dodecanoyl CoA
   NAD+ + Dodecanoyl CoA n C120CoA <=> H+ + NADH + Trans Dodec 2 enoyl CoA  (cytosol)
   Genes: BMW98_RS04455 or BMW98_RS05880

6. 3 hydroxyacyl CoA dehydrogenase
   NAD+ + 3-Hydroxy-2-methylpropanoate => H+ + NADH + S Methylmalonate semialdehyde  (cytosol)
   Genes: BMW98_RS03700

7. B-ketoacyl synthetase (n-C14:0), EC 2.3.1.41
   Acetyl-CoA + 17 H+ + 6 Malonyl-CoA + 12 NADPH => 6 CO2 + 7 CoA + 5 H2O + 12 NADP+ + Tetradecanoate (n-C14:0)  (cytosol)
   Genes: BMW98_RS01875 and fabF

Subsystem: Lipids